Receptor: SLAMF6
Organism: Callithrix jacchus

Ligands in cell-cell communication lists:
- SLAMF6: listed by ConnectomeDB2025; inferred from the human pair; PMID 15153464